Atrazine degradation in Brucella ovis (strain ATCC 25840 / 63/290 / NCTC 10512)
Subsystem of Path2Models BMID000000141488, a genome-scale metabolic model of Brucella ovis (strain ATCC 25840 / 63/290 / NCTC 10512). It holds 1 reaction and 12 genes.
The model assigns no subsystems; reactions are grouped by the KEGG pathway of their KEGG reaction, so a group may be only a fragment of its pathway. Arrows are two-way because the pipeline did not curate directions.

1. Urea amidohydrolase (MNXR5297_i), EC 3.5.1.5
   2 H(+) + urea + H2O <-> CO(2) + 2 NH4(+)  (intracellular)
   Genes: BOV_RS01435 [BOV_0282] or BOV_RS01445 [BOV_0283] or ureC [BOV_0284] or BOV_RS06495 [BOV_1312] or BOV_RS06500 [BOV_1313] or BOV_RS06505 [BOV_1314] or MetaCyc_GH2V_280_MONOMER or MetaCyc_GH2V_281_MONOMER or MetaCyc_GH2V_282_MONOMER or MetaCyc_GH2V_1311_MONOMER or MetaCyc_GH2V_1312_MONOMER or MetaCyc_GH2V_1313_MONOMER
   KEGG R00131